Reactions with no subsystem in Streptomyces indicus CGMCC 4 5727
Subsystem of EMBL GEMs Streptomyces indicus CGMCC 4 5727, a genome-scale metabolic model of Streptomyces indicus CGMCC 4 5727. It holds 23 reactions and 17 genes.

- Arsenate + Reduced thioredoxin → Arsenite + H2O + Oxidized thioredoxin in the cytosol. Arsenate reductase (thioredoxin) (EC 1.20.4.4), encoded by WP_093612290.1.
- 4-Carboxymuconolactone → CO2 + H+ + 5-Oxo-4,5-dihydrofuran-2-acetate in the cytosol. 4 carboxymuconolactone decarboxylase (EC 4.1.1.44), no gene assigned.
- (S)-3-Hydroxydodecanoyl-CoA ⇌ H2O + Trans Dodec 2 enoyl CoA in the cytosol. 3 hydroxyacyl CoA dehydratase  3 hydroxydodecanoyl CoA, encoded by WP_093607096.1 or WP_093608105.1.
- Reduced FMN + NADP+ → FMN + H+ + NADPH in the cytosol. NAD(P)H-flavin oxidoreductase (EC 1.5.1.39), encoded by WP_093613245.1.
- Acetoacetyl-CoA + H+ + NADH ⇌ NAD+ + S 3 Hydroxybutyryl CoA in the cytosol. 3 hydroxyacyl CoA dehydrogenase  acetoacetyl CoA, encoded by WP_093608186.1.
- S 3 Hydroxybutyryl CoA ⇌ Crotonoyl-CoA + H2O in the cytosol. 3 hydroxyacyl CoA dehydratase  3 hydroxybutanoyl CoA, encoded by WP_093607096.1 or WP_093608105.1.
- (S)-2-Acetolactate + H+ + NADPH → (R)-2,3-Dihydroxy-3-methylbutanoate + NADP+ in the cytosol. Acetohydroxy acid isomeroreductase (EC 1.1.1.86), encoded by WP_093608007.1.
- 3-Oxohexanoyl-CoA + CoA → Acetyl-CoA + Butanoyl-CoA in the cytosol. 3-ketoacyl-CoA thiolase (EC 2.3.1.9), encoded by WP_093609781.1 or WP_093611074.1 or WP_093616951.1.
- Acetoacetyl-CoA + Acetyl-CoA + H2O → CoA + H+ + Hydroxymethylglutaryl CoA in the cytosol. Hydroxymethylglutaryl CoA synthase (ir) (EC 2.3.3.10), no gene assigned.
- 3-Oxooctanoyl-CoA + CoA → Acetyl-CoA + Hexanoyl-CoA (n-C6:0CoA) in the cytosol. 3-ketoacyl-CoA thiolase (EC 2.3.1.9), encoded by WP_093609781.1 or WP_093611074.1 or WP_093616951.1.
- 3-Oxodecanoyl-CoA + CoA → Acetyl-CoA + Octanoyl-CoA (n-C8:0CoA) in the cytosol. 3-ketoacyl-CoA thiolase (EC 2.3.1.9), encoded by WP_093609781.1 or WP_093611074.1 or WP_093616951.1.
- 3-Oxododecanoyl-CoA + CoA → Acetyl-CoA + Decanoyl-CoA (n-C10:0CoA) in the cytosol. 3-ketoacyl-CoA thiolase (EC 2.3.1.9), encoded by WP_093609781.1 or WP_093611074.1 or WP_093616951.1.
- 3-Oxotetradecanoyl-CoA + CoA → Acetyl-CoA + Dodecanoyl-CoA (n-C12:0CoA) in the cytosol. 3-ketoacyl-CoA thiolase (EC 2.3.1.9), encoded by WP_093609781.1 or WP_093611074.1 or WP_093616951.1.
- 3-Oxohexadecanoyl-CoA + CoA → Acetyl-CoA + Tetradecanoyl-CoA (n-C14:0CoA) in the cytosol. 3-ketoacyl-CoA thiolase (EC 2.3.1.9), encoded by WP_093609781.1 or WP_093611074.1 or WP_093616951.1.
- Nicotinate D-ribonucleotide + Diphosphate ⇌ H+ + Nicotinate + 5-Phospho-alpha-D-ribose 1-diphosphate in the cytosol. Nicotinate phosphoribosyltransferase, encoded by WP_093613453.1.
- H+ + NADH + O2 → Hydrogen peroxide + NAD+ in the cytosol. NADH oxidase (EC 1.6.3.3), encoded by WP_093610874.1 and WP_093617338.1.
- H2O + 2-Oxopent-4-enoate → 4-Hydroxy-2-oxopentanoate in the cytosol. OP4ENH3 (EC 4.2.1.80), encoded by WP_093606833.1.
- 3-Phospho-D-glyceroyl phosphate + ADP ⇌ 3-Phospho-D-glycerate + ATP in the cytosol. Phosphoglycerate kinase, encoded by WP_093614764.1.
- 3-Phospho-D-glycerate ⇌ D-Glycerate 2-phosphate in the cytosol. Phosphoglycerate mutase (EC 5.4.2.12), encoded by WP_093611362.1.
- D-Glucose 6-phosphate + H2O → D-Glucose + Phosphate in the cytosol. PPGKr (EC 3.1.3.9), encoded by WP_093611590.1.
- 2 Reduced glutathione + S-Sulfo-L-cysteine ⇌ L-Cysteine + Oxidized glutathione + H+ + Sulfite in the cytosol. SCYSSL, no gene assigned.
- L-Cysteine + H+ + NADPH → L-Alanine + Hydrogen sulfide + NADP+ in the cytosol. Cysteine lyase (nadph), encoded by WP_093614614.1.
- 0.000215957 10-Formyltetrahydrofolate + 0.497466 L-Alanine + 0.000215957 S-Adenosyl-L-methionine + 0.286451 L-Arginine + 0.233442 L-Asparagine + 0.233442 L-Aspartate + 52.4155 ATP + 0.00504062 Calcium + 0.00504062 Chloride + 0.000557809 CoA + 9.68419e-05 Co2+ + 0.129292 CTP + 0.000686609 Cu2+ + 0.0886878 L-Cysteine + 0.0253397 DATP + 0.0261638 DCTP + 0.0261638 DGTP + 0.0253397 DTTP + 0.000215957 FAD + 0.00650293 Fe2+ + 0.00756142 Fe3+ + 0.254849 L-Glutamine + 0.254849 L-Glutamate + 0.59329 Glycine + 0.208303 GTP + 47.0666 H2O + 0.0917461 L-Histidine + 0.281354 L-Isoleucine + 0.189029 Potassium + 0.436303 L-Leucine + 0.332324 L-Lysine + 0.148832 L-Methionine + 0.00840103 Magnesium + 0.000215957 5,10-Methylenetetrahydrofolate + 0.000669178 Mn2+ + 9.68419e-05 Menaquinol 8 + 0.00177318 NAD+ + 0.000432883 NADP+ + 0.179414 L-Phenylalanine + 0.214074 L-Proline + 0.000215957 Pyridoxal 5'-phosphate + 0.000215957 Riboflavin + 0.208977 L-Serine + 0.004201 Sulfate + 0.000215957 5,6,7,8-Tetrahydrofolate + 0.000215957 Thiamine diphosphate + 0.245675 L-Threonine + 0.0550478 L-Tryptophan + 0.133541 L-Tyrosine + 0.0968419 Undecaprenyl-diphospho-N-acetylmuramoyl-(N-acetylglucosamine)-L-ala-D-glu-meso-2,6-diaminopimeloyl-D-ala-D-ala + 0.139553 UTP + 0.409798 L-Valine + 0.000330231 Zinc → 52.2462 ADP + 52.2462 H+ + 52.242 Phosphate + 0.749462 Diphosphate in the cytosol. Biomass reaction, no gene assigned.

Genes: WP_093612290.1, WP_093614614.1, WP_093607096.1, WP_093608105.1, WP_093613245.1, WP_093608186.1, WP_093608007.1, WP_093609781.1, WP_093611074.1, WP_093616951.1, WP_093613453.1, WP_093610874.1, WP_093617338.1, WP_093606833.1, WP_093614764.1, WP_093611362.1, WP_093611590.1